1944636.3 (emmamglass/ProbioticsAndWomensHealth): Arginine and proline metabolism
Organism: Parabacteroides provencensis
26 reactions and 25 genes.
The model file names no subsystems; reactions are grouped by the subsystem or pathway that their identifiers have in BiGG, VMH, KEGG or MetaCyc, so a group may be only a fragment of its pathway.
The model names genes by KEGG entries, such as pdi:BDI_0067. These are probably homologs, not this organism's own genes.

1. 2-N-acetyl-L-ornithine:2-oxoglutarate 5-aminotransferase (rxn30089_c), EC 2.6.1.11
   N-Acetylornithine + 2-Oxoglutarate <=> 2-Acetamido-5-oxopentanoate + L-Glutamate  (cytosol)
   Genes: pdi:BDI_0067

2. L-erythro-4-Hydroxyglutamate:2-oxoglutarate aminotransferase (rxn32253_c), EC 2.6.1.1, 2.6.1.23
   (2S,4R)-2-amino-4-hydroxypentanedioate + 2-Oxoglutarate <=> (2R)-2-hydroxy-4-oxopentanedioate + L-Glutamate  (cytosol)
   Genes: pfm:Pyrfu_0606 or osp:Odosp_3285 or pdi:BDI_3491

3. L-Ornithine:2-oxo-acid aminotransferase (rxn33315_c), EC 2.6.1.13
   Ornithine + 2-Oxoglutarate <=> L-Glutamate + L-Glutamate5-semialdehyde  (cytosol)
   Genes: pdi:BDI_2673

4. L-Glutamate 5-semialdehyde:NAD+ oxidoreductase (rxn33820_c), EC 1.2.1.88, 1.5.1.12
   H2O + NAD + L-Glutamate5-semialdehyde <=> NADH + L-Glutamate + 2 H+  (cytosol)
   Genes: pagh:NIES204_26740 or pdi:BDI_2252

5. ATP-L-glutamate 5-phosphotransferase (rxn38123_c), EC 2.7.2.11
   ATP + L-Glutamate <=> ADP + L-Glutamyl 5-phosphate  (cytosol)
   Genes: pdi:BDI_2256

6. Glutamate-5-Semialdehyde Dehydrogenase, Glyoxysome (rxn34567_c), EC 1.2.1.41
   L-Glutamyl 5-phosphate + NADPH + H+ => L-Glutamate5-semialdehyde + NADP + Phosphate  (cytosol)
   Genes: pdi:BDI_2257

7. N-Acetyl-G-Glutamyl-Phosphate Reductase, Irreversible, Mitochondrial (rxn30339_c), EC 1.2.1.38
   NADPH + H+ + n-acetylglutamyl-phosphate <=> NADP + Phosphate + 2-Acetamido-5-oxopentanoate  (cytosol)
   Genes: pdi:BDI_0068

8. ARGDC (rxn35371_c), EC 4.1.1.19
   L-Arginine + H+ <=> Agmatine + CO2  (cytosol)
   Genes: pdi:BDI_1202

9. AGMATINE-DEIMINASE-RXN (rxn30602_c), EC 3.5.3.12
   H2O + Agmatine => NH3 + N-Carbamoylputrescine  (cytosol)
   Genes: pdi:BDI_1176

10. N-Carbamoylputrescine amidohydrolase (rxn00853_c), EC 3.5.1.53
   N-Carbamoylputrescine + H2O + 2 H+ => Putrescine + CO2 + NH3  (cytosol)
   Genes: parc:CI960_09590

11. Acetyl-Coa:Putrescine N-Acetyltransferase (rxn00855_c), EC 2.3.1.57
   Acetyl-CoA + Putrescine => N-Acetylputrescine + CoA + H+  (cytosol)
   Genes: cazo:G3A45_09980 or pdi:BDI_1432 or haz:A9404_10295

12. carbamoyl-phosphate:N2-succinyl-L-ornithine carbamoyltransferase (rxn14372_c), EC 2.1.3.11
   N2-Succinyl-L-ornithine + Carbamoylphosphate => N-Succinyl-L-citrulline + Phosphate + H+  (cytosol)
   Genes: parc:CI960_17480

13. Proline Racemase (rxn00933_c), EC 5.1.1.4
   L-Proline => D-Proline  (cytosol)
   Genes: hdi:HDIA_0807

14. Creatinine iminohydrolase (rxn02090_c), EC 3.5.4.1, 3.5.4.21
   Creatinine + H2O + H+ <=> N-Methylhydantoin + NH3  (cytosol)
   Genes: loki:Lokiarch_40350

15. N-acetyl-L-citrulline amidohydrolase (rxn28377_c), EC 3.5.1.16
   N-Acetyl-L-citrulline + H2O <=> Acetate + Citrulline  (cytosol)
   Genes: parc:CI960_21690

16. 2-N-acetyl-L-ornithine amidohydrolase (rxn30596_c), EC 3.5.1.14, 3.5.1.16
   H2O + N-Acetylornithine <=> Acetate + Ornithine  (cytosol)
   Genes: parc:CI960_21690

17. ARGINASE-RXN (rxn31988_c), EC 3.5.3.1
   H2O + L-Arginine <=> Urea + Ornithine  (cytosol)
   Genes: pdi:BDI_2672

18. L-erythro-4-Hydroxyglutamate:NAD+ oxidoreductase (rxn03424_c), EC 1.5.1.12, 1.5.99.8
   4-Hydroxy-L-glutamate + NADH + 2 H+ <=> L-4-Hydroxyglutamatesemialdehyde + H2O + NAD  (cytosol)
   Genes: pagh:NIES204_26740 or pdi:BDI_2252

19. 1-pyrroline-5-carboxylate reductase (rxn38909_c), EC 1.5.1.2
   NADP + L-Proline <=> NADPH + 2 H+ + 1-Pyrroline-5-carboxylate  (cytosol)
   Genes: pdi:BDI_2250

20. 1-pyrroline-5-carboxylate reductase (rxn38910_c), EC 1.5.1.2
   NAD + L-Proline <=> NADH + 2 H+ + 1-Pyrroline-5-carboxylate  (cytosol)
   Genes: pdi:BDI_2250

21. HPROa (rxn30397_c), EC 1.5.1.2
   trans-4-Hydroxy-L-proline + NAD <=> 3-Hydroxy-L-1-pyrroline-5-carboxylate + NADH + 2 H+  (cytosol)
   Genes: pdi:BDI_2250

22. L-hydroxyproline dehydrogenase (NADP) (rxn30398_c), EC 1.5.1.2
   NADP + trans-4-Hydroxy-L-proline <=> NADPH + 2 H+ + 3-Hydroxy-L-1-pyrroline-5-carboxylate  (cytosol)
   Genes: pdi:BDI_2250

23. ACETYLGLUTKIN-RXN (rxn30332_c), EC 2.7.2.8
   N-Acetyl-L-glutamate + ATP <=> n-acetylglutamyl-phosphate + ADP  (cytosol)
   Genes: pdi:BDI_0488

24. carboxyspermidine carboxy-lyase (spermidine-forming) (rxn15949_c), EC 4.1.1.-, 4.1.1.96
   (2S)-2-amino-5-[(3-aminopropyl)amino]pentanoate + H+ => Spermidine + CO2  (cytosol)
   Genes: pdi:BDI_0940

25. carboxynorspermidine carboxy-lyase (norspermidine-forming) (rxn15950_c), EC 4.1.1.-, 4.1.1.96
   (2S)-2-amino-4-[(3-aminopropyl)amino]butanoate + H+ => Bis(3-aminopropyl)amine + CO2  (cytosol)
   Genes: pdi:BDI_0940

26. 4-Guanidinobutanamide amidohydrolase (rxn38142_c), EC 3.5.1.4
   4-Guanidinobutanamide + H2O => 4-Guanidinobutanoate + NH3  (cytosol)
   Genes: lagg:B0E33_10030

Genes: pdi:BDI_2257, pdi:BDI_0067, pdi:BDI_1202, parc:CI960_09590, cazo:G3A45_09980, pdi:BDI_1432, haz:A9404_10295, pfm:Pyrfu_0606, osp:Odosp_3285, pdi:BDI_3491, pdi:BDI_2673, parc:CI960_17480, hdi:HDIA_0807, loki:Lokiarch_40350, parc:CI960_21690, pdi:BDI_1176, pagh:NIES204_26740, pdi:BDI_2252, pdi:BDI_2250, pdi:BDI_0488, pdi:BDI_2672, pdi:BDI_0940, pdi:BDI_0068, lagg:B0E33_10030, pdi:BDI_2256